Organism: Secale cereale
Source: MapMan bin assignment (PLAZA 5.0)

Heavy chain (2):
GWHGASIY019487, GWHGASIY025564

Light chain (5):
GWHGASIY008238 GWHGASIY011950 GWHGASIY028509 GWHGASIY035961 GWHGASIY035969

MapMan bin: Vesicle trafficking > post-Golgi trafficking > clathrin coated vesicle (CCV) machinery > clathrin triskelion structure
Identifier: 22.3.1.1
Parent bin: Vesicle trafficking > post-Golgi trafficking > clathrin coated vesicle (CCV) machinery
Child terms with annotated genes: Vesicle trafficking > post-Golgi trafficking > clathrin coated vesicle (CCV) machinery > clathrin triskelion structure > heavy chain (2); Vesicle trafficking > post-Golgi trafficking > clathrin coated vesicle (CCV) machinery > clathrin triskelion structure > light chain (5)
